# Pentose and glucuronate interconversions - Leuresthes tenuis (California grunion)
KEGG pathway ltu00040
Organism: Leuresthes tenuis (California grunion) (Eukaryotes > Animals > Fishes > other Teleostei)
Projected from a reference pathway through KEGG orthologs, so not all of it need apply to this organism.
Only part of this genome's gene assignments is listed here.
Class: Metabolism > Carbohydrate metabolism

Glucuronate pathway (uronate pathway) (module M00014, partly present)
(1) UDP-glucose <=> UDP-glucuronate. UDP-glucose + H2O + 2 NAD+ <=> UDP-glucuronate + 2 NADH + 2 H+ (R00286, EC 1.1.1.22). Catalysed by UDPglucose 6-dehydrogenase: ugdh (140304584).
(2) UDP-glucuronate <=> beta-D-Glucuronoside. Reaction R01383.
(3) beta-D-Glucuronoside => D-Glucuronate. H2O + beta-D-Glucuronoside <=> D-Glucuronate + Alcohol (R01478, EC 3.2.1.31). Catalysed by beta-glucuronidase: gusb (140279516); klotho: kl (140279457).
(4) D-Glucuronate <=> L-Gulonate. L-Gulonate + NADP+ <=> D-Glucuronate + NADPH + H+ (R01481, EC 1.1.1.2). Catalysed by alcohol dehydrogenase (NADP+): akr1a1a (140309948), akr1a1b (140312384).
(5) L-Gulonate <=> 3-Dehydro-L-gulonate. L-Gulonate + NAD+ <=> 3-Dehydro-L-gulonate + NADH + H+ (R02640, EC 1.1.1.45). Catalysed by L-gulonate 3-dehydrogenase: cryl1 (140319701).
(6) 3-Dehydro-L-gulonate <=> L-Xylulose. Reaction R01905.
(7) L-Xylulose <=> Xylitol. Reaction R01904.
(8) Xylitol <=> D-Xylulose. Reaction R01896.
(9) D-Xylulose <=> D-Xylulose 5-phosphate. ATP + D-Xylulose <=> ADP + D-Xylulose 5-phosphate (R01639, EC 2.7.1.17). Catalysed by xylulokinase: xylb (140284908).

Further reactions
D-Glucuronate <=> D-Glucuronate 1-phosphate. ATP + D-Glucuronate <=> ADP + D-Glucuronate 1-phosphate (R01476, EC 2.7.1.43). Catalysed by glucuronokinase: gkup (140314762).
Xylitol <=> D-Xylose. Xylitol + NADP+ <=> D-Xylose + NADPH + H+ (R01431, EC 1.1.1.21). Catalysed by aldehyde reductase: 140283121.
D-Ribulose <=> D-Ribulose 5-phosphate. ATP + D-Ribulose <=> ADP + D-Ribulose 5-phosphate (R01526, EC 2.7.1.47). Catalysed by D-ribulokinase: fggy (140268772).
L-Arabitol <=> L-Arabinose. L-Arabitol + NAD+ <=> L-Arabinose + NADH + H+ (R01758, EC 1.1.1.21). Catalysed by aldehyde reductase: 140283121.
L-Arabitol <=> L-Arabinose. L-Arabitol + NADP+ <=> L-Arabinose + NADPH + H+ (R01759, EC 1.1.1.21). Catalysed by aldehyde reductase: 140283121.
